Pathway: Sulfur metabolism - Cebus imitator (Panamanian white-faced capuchin)
KEGG pathway cimi00920
Organism: Cebus imitator (Panamanian white-faced capuchin) (Eukaryotes > Animals > Mammals > Primates)
Genes are placed on KEGG's reference pathway by orthology. The organism may not use every step.
Class: Metabolism > Energy metabolism

Reactions:
- Sulfate <=> Adenylyl sulfate. ATP + Sulfate <=> Diphosphate + Adenylyl sulfate (R00529, EC 2.7.7.4). Catalysed by 3'-phosphoadenosine 5'-phosphosulfate synthase: PAPSS1 (108289509), PAPSS2 (108309818).
- Adenylyl sulfate => 3'-Phosphoadenylyl sulfate. ATP + Adenylyl sulfate <=> ADP + 3'-Phosphoadenylyl sulfate (R00509, EC 2.7.1.25). Catalysed by 3'-phosphoadenosine 5'-phosphosulfate synthase: PAPSS1, PAPSS2.
- 3'-Phosphoadenylyl sulfate => Adenylyl sulfate. 3'-Phosphoadenylyl sulfate + H2O <=> Adenylyl sulfate + Orthophosphate (R00508, EC 3.1.3.7). Catalysed by 3'(2'), 5'-bisphosphate nucleotidase: BPNT1 (108302666); Golgi-resident PAP phosphatase: BPNT2 (108297621).
- Sulfite => Sulfate. Sulfite + Oxygen + H2O <=> Sulfate + Hydrogen peroxide (R00533, EC 1.8.3.1). Catalysed by sulfite oxidase: SUOX (108296799).
- Hydrogen sulfide => S-Sulfanylglutathione. Hydrogen sulfide + Glutathione + Quinone <=> S-Sulfanylglutathione + Hydroquinone (R11929, EC 1.8.5.8). Catalysed by eukaryotic sulfide quinone oxidoreductase: 108298695, SQOR (108315795).
- S-Sulfanylglutathione => Sulfite. S-Sulfanylglutathione + Oxygen + H2O <=> Glutathione + Sulfite (R08678, EC 1.13.11.18). Catalysed by sulfur dioxygenase: ETHE1 (108285274).
- Methanethiol => Hydrogen sulfide. Methanethiol + Oxygen + H2O <=> Hydrogen sulfide + Formaldehyde + Hydrogen peroxide (R01851, EC 1.8.3.4). Catalysed by methanethiol oxidase: SELENBP1 (108316433).
- Thiosulfate => Sulfite. Thiosulfate + Cyanide ion <=> Sulfite + Thiocyanate (R01931, EC 2.8.1.1). Catalysed by thiosulfate/3-mercaptopyruvate sulfurtransferase: MPST (108289461), TST (108289462).
